A KEGG organism pathway
Organism: Xenopus laevis (African clawed frog) (Eukaryotes > Animals > Amphibians > Anura)
Projected from a reference pathway through KEGG orthologs, so not all of it need apply to this organism.

[Interactions and regulation (reference wiring, genes placed by orthology)]
vwf.L group (vwf.L, thbs1.L, thbs1.S, comp.L, thbs3.S, comp.S, thbs2.L, thbs2.S, thbs3.L, thbs4.L, thbs4.S, lamc1.L, lamc1.S, lamb1.L, lamb1.S, lama2.L, lama1.L, fn1.L, fn1.S, col1a1.L, col1a2.S, col1a2.L, col1a1.S, col2a1.L, col2a1.S, col4a6.L, col4a5.L, col4a5.S, col4a6.S, col4a2.S, col4a1.S, col4a2.L, col4a1.L, col6a3.S, col6a1.S, col6a2.S, col6a5.L, col6a6.L, col6a6.S, col6a1.L, col6a3.L, col6a2.L, col9a3.S, col9a2.S, col9a1-b, col9a3.L, col9a1.L, col9a2.L, lama5.L, lama5.S, lama3.L, lama4.L, lama4.S, XB5969698.L, lamb2.S, XB5969698.S, lamb2.L, lamb3.S, lamb4.L, lamc2.L, chad.L, chad.S, reln.L, vtn.L, tnxb.L, tnc.S, tnxb.S, tnr.L, tnn.L, tnr.S, tnc.L, ibsp.S, ibsp.L, 108702277 [COL6A]) activates the complex of itgb1.L group (itgb1.L, itgb1.S, itgb3.L, itgb4.L, itgb4.S, itgb5.S, itgb5.L, itgb6.L, itgb7.L, itgb8.L, itgb8.S) + itga2b.S group (itga2b.S, itga2b.2.L, itga1.S, itga1.L, itga2.L, itga3.S, itga3.L, itga4.L, itga4.S, itga5.L, itga5.S, itga6.S, itga6.L, itgav.L, itga7.L, itga7.S, itga8.L, itga8.S, itga9.L, itga10.L, itga11.L, itga11.S).
flna.S group (flna.S, flnb.L, 108704467 [FLNA], 108715054 [FLNB], 121393384 [FLNB], 121393385 [FLNB], 121393386 [FLNB]) binds the complex of itgb1.L group + itga2b.S group.
zyx.S/108695689 [ZYX] binds actn1.L group (actn1.L, actn1.S, actn4.S, actn4.L) and actg1.S group (actg1.S, actb.S, actb.L, actg1.L).
actn1.L group binds the complex of itgb1.L group + itga2b.S group.
vasp.L/108700560 [VASP] binds the complex of itgb1.L group + itga2b.S group and actg1.S group.
emp2.S/emp2.L binds itgb1.L group.
itgb1.L group binds cav1.L group (cav1.L, cav1.S, XB5932841.L, XB5932841.S, cav2.L, cav2.S, cav3.2.L, cav3.L, cav3.2.S) and prkca.S group (prkca.S, prkca.L, prkcb.L, prkcb.S, prkcg.L, prkcg.S).
itgb1.L group activates src.S/src.L and ptk2.L/ptk2.S.
cav1.L group activates fyn.L/fyn.S.
fyn.L/fyn.S activates shc1.S group (shc1.S, shc1.L, shc2.S, shc2.L, shc3.S, shc3.L, shc4.L, shc4.S) by phosphorylation.
shc1.S group activates grb2.L/grb2.S.
grb2.L/grb2.S activates sos2.L group (sos2.L, sos2.S, sos1.L, sos1.S).
sos2.L group activates hras.L.
hras.L activates pik3cb.L group (pik3cb.L, pik3ca.S, pik3cb.S, pik3ca.L, pik3r2.S, pik3r2.L, pik3r1.S, pik3r1.L, pik3r3.S, pik3r3.L) and raf1.L/raf1.S.
pik3cb.L group is linked to ilk.L/ilk.S, pdpk1.S/pdpk1.L, akt1.L group (akt1.L, akt2.L, akt1.S, akt2.S) and vav2.L group (vav2.L, vav1.S, vav3.L, vav3.S, vav2.S, vav1.L) via Phosphatidylinositol-3,4,5-trisphosphate.
pdpk1.S/pdpk1.L phosphorylates akt1.L group.
akt1.L group inhibits gsk3b.L/gsk3b.S by phosphorylation.
gsk3b.L/gsk3b.S inhibits ctnnb1.S/ctnnb1.L by phosphorylation.
ctnnb1.S/ctnnb1.L induces expression of ccnd1.S group (ccnd1.S, ccnd1.L, ccndx.S, ccndx.L, ccnd2.L, ccnd2.S).
ilk.L/ilk.S binds pxn.L/pxn.S.
ilk.L/ilk.S phosphorylates akt1.L group.
pxn.L/pxn.S binds the complex of itgb1.L group + itga2b.S group, vcl.S and parvg.S group (parvg.S, parvb.L, parva.L, parva.S, parvb.S).
pxn.L/pxn.S acts indirectly on actg1.S group.
parvg.S group binds the complex of itgb1.L group + itga2b.S group, ilk.L/ilk.S and actg1.S group.
vcl.S binds actn1.L group, tln2.S group (tln2.S, tln2.L, tln1.S, 108712994 [TLN]) and actg1.S group.
tln2.S group binds the complex of itgb1.L group + itga2b.S group.
vav2.L group activates rac3.S group (rac3.S, rac1.L, rac2.S, rac2.L, rac3.L).
rac3.S group activates pak1.S group (pak1.S, pak1.L, pak2.L, pak2.S, pak3.S, pak3.L, pak4.S, pak4.L, pak5.L, pak5.S, pak6.L, pak6.S).
rac3.S group acts indirectly on mapk10.S group (mapk10.S, mapk10.L, mapk8.L, mapk8.S) (phosphorylation).
rac3.S group indirectly activates actg1.S group.
pak1.S group phosphorylates raf1.L/raf1.S and map2k1.S/map2k1.L.
pak1.S group inhibits mylk2.L group (mylk2.L, mylk.L, mylkl.L, mylk.S, mylk3.L, mylk3.S, mylk4.L, mylk4.S) by phosphorylation.
mylk2.L group activates myl2.L group (myl2.L, myl2.S, myl7.S, mylc2a, myl9.L, myl9.S, myl10.L, myl10.S, myl12b.S, myl12b.L, myl11.L, myl11.S) by phosphorylation.
myl2.L group activates actg1.S group.
raf1.L/raf1.S phosphorylates map2k1.S/map2k1.L.
raf1.L/raf1.S inhibits bad.L/bad.S by phosphorylation.
map2k1.S/map2k1.L phosphorylates mapk1.L/mapk1.S.
map2k1.S/map2k1.L inhibits bad.L/bad.S by phosphorylation.
mapk1.L/mapk1.S phosphorylates elk1.S/elk1.L and bcl2.S/bcl2.L.
elk1.S/elk1.L induces expression of ccnd1.S group and birc2.S/birc2.L/xiap.L.
mapk10.S group phosphorylates jun.S/jun.L/108700666 [JUN].
jun.S/jun.L/108700666 [JUN] induces expression of ccnd1.S group.
prkca.S group activates ptk2.L/ptk2.S by phosphorylation.
ptk2.L/ptk2.S activates pik3cb.L group and grb2.L/grb2.S.
ptk2.L/ptk2.S phosphorylates src.S/src.L, rasgrf1.L/rasgrf1.S and bcar1.S/bcar1.L.
ptk2.L/ptk2.S activates shc1.S group and pxn.L/pxn.S by phosphorylation.
ptk2.L/ptk2.S acts indirectly on XB5844015.L group (XB5844015.L, capn8.5.L, capn2.S, capn2.L).
rasgrf1.L/rasgrf1.S activates rhoc.S group (rhoc.S, rhoa.S, rhoc.L, rhoa.L, rhoa.2.S).
rhoc.S group activates diaph1.L/diaph1.S, rock1.S group (rock1.S, rock1.L, rock2.S, rock2.L) and pip5k1a.S group (pip5k1a.S, pip5k1c.L, pip5k1c.S, pip5k1b.L, 108699471 [PIP5K]).
rock1.S group phosphorylates myl2.L group.
rock1.S group inhibits ppp1ca.S group (ppp1ca.S, ppp1cb.S, ppp1ca.L, ppp1cc.S, ppp1cc.L, ppp1cb.L, ppp1r12a.L, ppp1r12a.S, ppp1r12b.L, ppp1r12c.L, ppp1r12c.S, 108713841 [PPP1R12A], 108715193 [PPP1R12A]) by phosphorylation.
ppp1ca.S group inhibits myl2.L group by dephosphorylation.
diaph1.L/diaph1.S acts indirectly on actg1.S group.
pip5k1a.S group is linked to vcl.S and actg1.S group via 1-Phosphatidyl-D-myo-inositol 4,5-bisphosphate.
src.S/src.L phosphorylates arhgap35.S group (arhgap35.S, arhgap35.L, arhgap5.S, arhgap5.L).
arhgap35.S group inhibits rhoc.S group.
XB5844015.L group inhibits tln2.S group.
bcar1.S/bcar1.L activates crk.S group (crk.S, crk.L, crkl.S, crkl.L).
crk.S group activates dock1.L/dock1.S, rapgef1.L/rapgef1.S and pxn.L/pxn.S.
rapgef1.L/rapgef1.S activates rap1a.S group (rap1a.S, rap1a.L, rap1b.S, rap1b.L).
rap1a.S group activates mapk10.S group and braf.S/braf.L.
braf.S/braf.L phosphorylates map2k1.S/map2k1.L.
dock1.L/dock1.S activates rac3.S group.
pten.S/pten.L inhibits ptk2.L/ptk2.S by dephosphorylation.
pten.S/pten.L inhibits Phosphatidylinositol-3,4,5-trisphosphate by dephosphorylation.
Phosphatidylinositol-3,4,5-trisphosphate activates ilk.L/ilk.S, pdpk1.S/pdpk1.L and akt1.L group.
cdc42.S/cdc42.L activates pak1.S group.
cdc42.S/cdc42.L indirectly activates actg1.S group and rac3.S group.
egf.L group (egf.L, pdgfa.L, pdgfa.S, pdgfb.L, pdgfb.S, vegfa.S, vegfa.L, vegfd.L, vegfc.L, vegfc.S, pdgfc.L, pdgfc.S, pdgfd.L, pdgfd.S, igf1.S, hgf.L, hgf.S, 108712492 [IGF1]) activates egfr.S group (egfr.S, egfr.L, pdgfra.S, pdgfra.L, erbb2.L, igf1r.L, igf1r.S, pdgfrb.S, kdrl.L, kdrl.S, flt1.L, flt1.S, flt4.L, flt4.S, kdr.S, met.S, met.L, 108702492 [ERBB2], 108698463 [KDR]).
egfr.S group activates shc1.S group, ptk2.L/ptk2.S and pik3cb.L group.
emp1.S/emp1.L binds egfr.S group.

[Genes]
birc2.S (100036859): uncharacterized protein LOC100036859 [K16060]
parvg.S (100036966): parvin gamma S homeolog [K06275]
vegfa.S (100037058): vascular endothelial growth factor A S homeolog precursor [K05448]
tln2.S (100037170): talin 2 S homeolog [K06271]
zyx.S (100049724): zyxin [K06273]
XB5844015.L (100127267): calpain-2 catalytic subunit [K03853; EC 3.4.22.53]
vegfd.L (100158352): vascular endothelial growth factor D [K05449]
elk1.S (100190767): ELK1, member of ETS oncogene family S homeolog [K04375]
itga2b.S (100191022): integrin subunit alpha 2b S homeolog precursor [K06476]
ibsp.S (100192352): bone sialoprotein 2 [K06253]
ibsp.L (100192353): integrin-binding sialoprotein L homeolog precursor [K06253]
bcl2.S (100271914): B-cell CLL/lymphoma 2 S homeolog [K02161]
rock2.S (100301953): uncharacterized protein LOC100301953 [K17388; EC 2.7.11.39]
actg1.S (100337595): actin, cytoplasmic type 5 [K05692]
arhgap5.S (100381143): Rho GTPase activating protein 5 isoform 1 [K13709]
pten.S (100505440): uncharacterized protein LOC100505440 [K01110; EC 3.1.3.16, 3.1.3.48, 3.1.3.67]
pip5k1a.S (100653493): uncharacterized protein LOC100653493 [K00889; EC 2.7.1.68]
rock1.S (108695261): rho-associated protein kinase 1 [K04514; EC 2.7.11.39]
comp.L (108695262): cartilage oligomeric matrix protein [K04659]
myl12b.S (108695600): myosin regulatory light chain 2, smooth muscle minor isoform [K12757]
108695689: zyxin [K06273]
dock1.L (108696117): dedicator of cytokinesis protein 1 isoform X2 [K13708]
ppp1r12c.L (108696670): protein phosphatase 1 regulatory subunit 12C isoform X1 [K17457]
prkcg.L (108696776): protein kinase C gamma type isoform X1 [K19663; EC 2.7.11.13]
myl2.L (108697104): myosin regulatory light chain 2, ventricular/cardiac muscle isoform [K10351]
dock1.S (108697392): dedicator of cytokinesis protein 1 isoform X3 [K13708]
cdc42.S (108697660): cell division control protein 42 homolog isoform X1 [K04393]
ppp1r12c.S (108697741): protein phosphatase 1 regulatory subunit 12C isoform X2 [K17457]
prkcg.S (108697820): protein kinase C gamma type isoform X1 [K19663; EC 2.7.11.13]
elk1.L (108698108): ETS domain-containing protein Elk-1 isoform X2 [K04375]
vav2.L (108698197): guanine nucleotide exchange factor VAV2 isoform X1 [K05730]
cav3.2.L (108698292): caveolin-3 [K12959]
XB5932841.L (108698293): caveolin-2 [K12958]
kdrl.L (108698372): vascular endothelial growth factor receptor kdr-like isoform X1 [K05096; EC 2.7.10.1]
col4a6.L (108698394): collagen alpha-6(IV) chain isoform X1 [K06237]
col4a5.L (108698395): collagen alpha-5(IV) chain isoform X1 [K06237]
108698463: vascular endothelial growth factor receptor 2 [K05098; EC 2.7.10.1]
sos2.L (108698752): son of sevenless homolog 2 isoform X2 [K03099]
akt1.L (108698803): RAC-alpha serine/threonine-protein kinase-like [K04456; EC 2.7.11.1]
rapgef1.L (108698866): rap guanine nucleotide exchange factor 1 isoform X1 [K06277]
vegfc.L (108698878): vascular endothelial growth factor C [K05449]
tnxb.L (108698936): tenascin-X isoform X1 [K06252]
arhgap5.L (108699237): rho GTPase-activating protein 5 [K13709]
pdgfc.L (108699243): platelet-derived growth factor C [K05450]
pak6.L (108699252): serine/threonine-protein kinase PAK 6 [K05735; EC 2.7.11.1]
108699471: phosphatidylinositol 4-phosphate 5-kinase type-1 alpha isoform X1 [K00889; EC 2.7.1.68]
itga10.L (108699602): integrin alpha-10 [K06586]
sos2.S (108699793): son of sevenless homolog 2 [K03099]
flna.S (108699999): filamin-A isoform X1 [K04437]
tnc.S (108700035): tenascin isoform X1 [K06252]
XB5932841.S (108700040): caveolin-2 [K12958]
col4a5.S (108700098): collagen alpha-5(IV) chain isoform X2 [K06237]
col4a6.S (108700099): collagen alpha-6(IV) chain isoform X3 [K06237]
pak3.S (108700104): serine/threonine-protein kinase PAK 3-like isoform X2 [K05733; EC 2.7.11.1]
arhgap35.S (108700189): rho GTPase-activating protein 35-like isoform X1 [K05732]
pak4.S (108700290): serine/threonine-protein kinase PAK 4 [K05734; EC 2.7.11.1]
pak6.S (108700316): serine/threonine-protein kinase PAK 6 [K05735; EC 2.7.11.1]
shc1.S (108700442): SHC-transforming protein 1-like isoform X1 [K06279]
thbs3.S (108700446): thrombospondin-3 isoform X1 [K04659]
kdrl.S (108700541): vascular endothelial growth factor receptor kdr-like [K05096; EC 2.7.10.1]
108700560: vasodilator-stimulated phosphoprotein isoform X1 [K06274]
tnxb.S (108700569): tenascin-X isoform X1 [K06252]
108700666: transcription factor AP-1-like [K04448]
erbb2.L (108700774): receptor tyrosine-protein kinase erbB-2 isoform X1 [K05083; EC 2.7.10.1]
col1a1.L (108700840): collagen alpha-1(I) chain [K06236]
lama5.L (108700926): laminin subunit alpha-5 isoform X1 [K06240]
mylk2.L (108700969): myosin light chain kinase 2, skeletal/cardiac muscle [K00907; EC 2.7.11.18]
rac3.L (108700975): ras-related C3 botulinum toxin substrate 3 isoform X3 [K07861]
chad.L (108701097): chondroadherin [K06248]
itgb4.L (108701118): integrin beta-4 isoform X1 [K06525]
mylk.L (108701256): myosin light chain kinase, smooth muscle isoform X1 [K00907; EC 2.7.11.18]
itga4.L (108701397): integrin alpha-4-like [K06483]
pdgfa.L (108701573): platelet-derived growth factor subunit A-like isoform X2 [K04359]
prkcb.L (108701647): protein kinase C beta type isoform X1 [K19662; EC 2.7.11.13]
myl11.L (108701718): myosin regulatory light chain 2, skeletal muscle isoform type 2 [K12758]
mylkl.L (108701763): myosin light chain kinase, smooth muscle [K00907; EC 2.7.11.18]
prkca.S (108702159): protein kinase C alpha type isoform X3 [K02677; EC 2.7.11.13]
lama5.S (108702189): laminin, alpha 3/5 [K06240]
mylk.S (108702240): LOW QUALITY PROTEIN: myosin light chain kinase, smooth muscle-like [K00907; EC 2.7.11.18]
108702277: collagen alpha-3(VI) chain [K06238]
col6a3.S (108702278): collagen alpha-3(VI) chain isoform X1 [K06238]
108702492: receptor tyrosine-protein kinase erbB-2 isoform X1 [K05083; EC 2.7.10.1]
itga3.S (108702534): integrin alpha-3 isoform X2 [K06482]
col9a3.S (108702653): collagen alpha-3(IX) chain [K08131]
chad.S (108702793): chondroadherin [K06248]
itgb4.S (108702819): integrin beta-4 isoform X2 [K06525]
itgb5.S (108702890): integrin beta-5 isoform X1 [K06588]
itga6.S (108702994): integrin alpha-6 isoform X1 [K06485]
col6a1.S (108703023): collagen alpha-1(VI) chain-like [K06238]
col6a2.S (108703024): collagen alpha-2(VI) chain [K06238]
actb.S (108703086): actin, cytoplasmic 1 [K05692]
emp2.S (108703103): epithelial membrane protein 2 [K26256]
pdpk1.S (108703133): 3-phosphoinositide-dependent protein kinase 1 [K06276; EC 2.7.11.1]
prkcb.S (108703204): protein kinase C beta type isoform X1 [K19662; EC 2.7.11.13]
raf1.L (108704012): RAF proto-oncogene serine/threonine-protein kinase-like [K04366; EC 2.7.11.1]
mapk10.S (108704101): mitogen-activated protein kinase 10 isoform X1 [K04440; EC 2.7.11.24]
ppp1ca.S (108704179): serine/threonine-protein phosphatase alpha-2 isoform [K06269; EC 3.1.3.16]
108704467: filamin-A isoform X1 [K04437]
vav1.S (108705008): guanine nucleotide exchange factor VAV [K05730]
flnb.L (108705104): filamin-B isoform X1 [K27392]
itga1.S (108705398): integrin alpha-1 [K06480]
pdgfra.S (108706592): platelet-derived growth factor receptor alpha-like [K04363; EC 2.7.10.1]
kdr.S (108706593): vascular endothelial growth factor receptor 2 isoform X2 [K05098; EC 2.7.10.1]
pdgfc.S (108706647): platelet-derived growth factor C [K05450]
pik3r2.S (108706884): phosphatidylinositol 3-kinase regulatory subunit beta isoform X1 [K02649]
shc2.S (108706896): SHC-transforming protein 2 [K17447]
comp.S (108706910): cartilage oligomeric matrix protein [K04659]
shc3.S (108706999): SHC-transforming protein 3 [K17448]
myl10.L (108707456): myosin regulatory light chain 2B, cardiac muscle isoform isoform X1 [K12756]
pdgfd.L (108707572): platelet-derived growth factor D-like [K05450]
ppp1r12b.L (108708153): protein phosphatase 1 regulatory subunit 12B [K12329]
itga7.L (108708560): integrin alpha-7 isoform X2 [K06583]
itgb7.L (108708650): integrin beta-7 [K06590]
itga7.S (108708991): integrin alpha-7 isoform X1 [K06583]
myl10.S (108709092): myosin regulatory light chain 2, ventricular/cardiac muscle isoform isoform X1 [K12756]
crk.S (108709342): adapter molecule crk-like isoform X1 [K04438]
lamb3.S (108709379): laminin subunit beta-3 [K06244]
rhoc.S (108709436): rho-related GTP-binding protein RhoA-D [K04513]
col9a2.S (108709589): collagen alpha-2(IX) chain [K08131]
col4a2.S (108709738): collagen alpha-2(IV) chain isoform X1 [K06237]
col4a1.S (108709739): collagen alpha-1(IV) chain-like [K06237]
pdgfd.S (108709984): platelet-derived growth factor D [K05450]
egf.L (108710179): pro-epidermal growth factor [K04357]
parvb.L (108710723): beta-parvin isoform X1 [K06275]
vwf.L (108710813): von Willebrand factor [K03900]
flt4.L (108710830): vascular endothelial growth factor receptor 3 isoform X1 [K05097; EC 2.7.10.1]
diaph1.L (108710882): protein diaphanous homolog 1 isoform X3 [K05740]
igf1.S (108711020): insulin-like growth factor I-A [K05459]
ppp1r12a.L (108711109): protein phosphatase 1 regulatory subunit 12A isoform X3 [K06270]
lamb4.L (108711178): laminin subunit beta-4 isoform X1 [K06245]
lamb1.L (108711179): laminin subunit beta-1 [K05636]
hgf.L (108711206): hepatocyte growth factor [K05460]
tln2.L (108711290): talin-2 isoform X2 [K06271]
shc4.L (108711398): SHC-transforming protein 4 [K17449]
igf1r.L (108711478): insulin-like growth factor 1 receptor isoform X1 [K05087; EC 2.7.10.1]
mapk10.L (108711504): mitogen-activated protein kinase 10 L homeolog isoform 1 [K04440; EC 2.7.11.24]
itga11.L (108711510): integrin alpha-11 [K06587]
rasgrf1.L (108711521): Ras-specific guanine nucleotide-releasing factor 1 [K04349]
pip5k1c.L (108712206): phosphatidylinositol 4-phosphate 5-kinase type-1 gamma isoform X2 [K00889; EC 2.7.1.68]
shc4.S (108712318): SHC-transforming protein 4 [K17449]
met.S (108712362): hepatocyte growth factor receptor [K05099; EC 2.7.10.1]
108712492: insulin-like growth factor I-A [K05459]
flt4.S (108712628): vascular endothelial growth factor receptor 3 isoform X1 [K05097; EC 2.7.10.1]
pdgfrb.S (108712643): platelet-derived growth factor receptor beta [K05089; EC 2.7.10.1]
myl7.S (108712731): myosin regulatory light chain 2, atrial isoform [K12754]
map2k1.S (108712802): dual specificity mitogen-activated protein kinase kinase 1-like [K04368; EC 2.7.12.2]
108712994: talin-2 isoform X2 [K06271]
pik3r2.L (108713027): phosphatidylinositol 3-kinase regulatory subunit beta isoform X1 [K02649]
hgf.S (108713062): hepatocyte growth factor [K05460]
lamb1.S (108713081): laminin subunit beta-1 [K05636]
rap1b.S (108713157): ras-related protein Rap-1b [K07836]
shc2.L (108713169): SHC-transforming protein 2 [K17447]
diaph1.S (108713303): protein diaphanous homolog 1 [K05740]
tnr.L (108713537): tenascin-R [K06252]
parva.L (108713738): alpha-parvin [K06275]
108713841: protein phosphatase 1 regulatory subunit 12A isoform X1 [K06270]
bad.L (108713905): Bcl-2-antagonist of cell death [K02158]
mylk3.L (108714133): myosin light chain kinase 3 isoform X1 [K00907; EC 2.7.11.18]
tnn.L (108714346): tenascin-N [K06252]
lamc2.L (108714355): laminin subunit gamma-2 [K06246]
lamc1.L (108714357): laminin subunit gamma-1 isoform X1 [K05635]
vav3.L (108714432): guanine nucleotide exchange factor VAV3 isoform X2 [K05730]
pdgfb.L (108714525): platelet-derived growth factor subunit B isoform X1 [K17386]
cav3.L (108714631): caveolin-3 [K12959]
XB5969698.L (108714682): laminin subunit beta-4 [K06243]
shc3.L (108714850): SHC-transforming protein 3 [K17448]
108715054: LOW QUALITY PROTEIN: filamin-B-like [K27392]
bad.S (108715151): Bcl-2-antagonist of cell death [K02158]
108715193: protein phosphatase 1 regulatory subunit 12A isoform X1 [K06270]
parva.S (108715282): alpha-parvin [K06275]
bcar1.S (108715363): breast cancer anti-estrogen resistance protein 1 isoform X1 [K05726]
mylk3.S (108715487): myosin light chain kinase 3 isoform X1 [K00907; EC 2.7.11.18]
tnr.S (108715624): tenascin-R [K06252]
lamc1.S (108715634): laminin subunit gamma-1 [K05635]
vav3.S (108715695): guanine nucleotide exchange factor VAV3 isoform X2 [K05730]
emp1.S (108715715): epithelial membrane protein 1 [K26255]
rac2.S (108715797): ras-related C3 botulinum toxin substrate 2 isoform X1 [K07860]
rhoa.S (108715815): transforming protein RhoA [K04513]
lamb2.S (108715891): laminin subunit beta-2 isoform X2 [K06243]
XB5969698.S (108715892): laminin subunit beta-4 [K06243]
pxn.L (108716013): paxillin isoform X1 [K05760]
lama2.L (108716137): laminin, alpha 1/2 [K05637]
pak5.L (108716398): serine/threonine-protein kinase PAK 5 [K05736; EC 2.7.11.1]
capn8.5.L (108716477): calpain-2 catalytic subunit [K03853; EC 3.4.22.53]
sos1.L (108716660): son of sevenless homolog 1 [K03099]
thbs2.L (108716699): thrombospondin-2 [K04659]
lama4.L (108716825): laminin subunit alpha-4 isoform X1 [K06241]
pik3cb.L (108717120): phosphatidylinositol 4,5-bisphosphate 3-kinase catalytic subunit beta isoform [K00922; EC 2.7.1.153]
pak2.L (108717139): serine/threonine-protein kinase PAK 2 [K04410; EC 2.7.11.1]
lama4.S (108717424): laminin, alpha 4 [K06241]
ppp1cb.S (108717671): serine/threonine-protein phosphatase PP1-beta catalytic subunit [K06269; EC 3.1.3.16]
capn2.S (108717697): calpain-2 catalytic subunit isoform X1 [K03853; EC 3.4.22.53]
pak5.S (108717760): serine/threonine-protein kinase PAK 5 [K05736; EC 2.7.11.1]
sos1.S (108717808): son of sevenless homolog 1 [K03099]
thbs2.S (108717845): thrombospondin-2 [K04659]
pik3ca.S (108718090): phosphatidylinositol 4,5-bisphosphate 3-kinase catalytic subunit alpha isoform [K00922; EC 2.7.1.153]
pik3cb.S (108718190): phosphatidylinositol 4,5-bisphosphate 3-kinase catalytic subunit beta isoform isoform X1 [K00922; EC 2.7.1.153]
itga1.L (108718392): LOW QUALITY PROTEIN: integrin alpha-1-like [K06480]
col6a5.L (108718494): collagen alpha-6(VI) chain [K06238]
col6a6.L (108718495): collagen alpha-6(VI) chain [K06238]
lama1.L (108718546): laminin, alpha 1/2 [K05637]
lama3.L (108718553): laminin subunit alpha-3 [K06240]
itga8.L (108718824): integrin alpha-8 [K06584]
itgb8.L (108718868): integrin beta-8 [K06591]
itga9.L (108719000): integrin alpha-9 [K06585]
bcl2.L (108719105): apoptosis regulator Bcl-2 [K02161]
mylk4.L (108719107): serine/threonine-protein kinase pakF isoform X1 [K00907; EC 2.7.11.18]
rock1.L (108719215): rho-associated protein kinase 1 [K04514; EC 2.7.11.39]
col6a6.S (108719692): collagen alpha-6(VI) chain [K06238]
itga8.S (108719885): integrin alpha-8 [K06584]
col1a2.S (108719903): collagen alpha-2(I) chain [K06236]
itgb8.S (108719918): integrin beta-8 [K06591]
egfr.S (108719997): epidermal growth factor receptor isoform X1 [K04361; EC 2.7.10.1]
mylk4.S (108720081): myosin light chain kinase 3 isoform X1 [K00907; EC 2.7.11.18]
fn1.L (121393057): fibronectin-like isoform X1 [K05717]
121393384: filamin-B-like [K27392]
121393385: filamin-B-like [K27392]
121393386: filamin-B-like [K27392]
met.L (373551): MET proto-oncogene, receptor tyrosine kinase L homeolog precursor [K05099; EC 2.7.10.1]
vegfa.L (373589): vascular endothelial growth factor A L homeolog precursor [K05448]
fyn.L (373609): tyrosine-protein kinase Fyn [K05703; EC 2.7.10.2]
src.S (373647): tyrosine-protein kinase Src-1 [K05704; EC 2.7.10.2]
itga3.L (373657): integrin alpha-3 [K06482]
ccnd2.L (373667): G1/S-specific cyclin-D2 [K10151]
itga2.L (373743): integrin alpha-2 [K06481]
pik3ca.L (373752): phosphatidylinositol 4,5-bisphosphate 3-kinase catalytic subunit alpha isoform [K00922; EC 2.7.1.153]
col4a2.L (373763): collagen alpha-2(IV) chain [K06237]
col4a1.L (373764): collagen alpha-1(IV) chain [K06237]
vcl.S (373770): vinculin isoform X2 [K05700]
flt1.L (373789): fms-related tyrosine kinase 1 L homeolog precursor [K05096; EC 2.7.10.1]
pak3.L (378493): serine/threonine-protein kinase PAK 3 [K05733; EC 2.7.11.1]
itga11.S (378559): integrin alpha-11 [K06587]
itgb6.L (378686): integrin beta-6 isoform X1 [K06589]
jun.S (379050): jun proto-oncogene S homeolog [K04448]
cdc42.L (379055): cell division cycle 42 L homeolog [K04393]
ccnd1.S (379161): G1/S-specific cyclin-D1 b [K04503]
emp2.L (379268): epithelial membrane protein 2 L homeolog [K26256]
rhoc.L (379326): ras homolog family member C L homeolog [K04513]
rhoa.L (379416): ras homolog family member A L homeolog [K04513]
thbs1.L (379508): thrombospondin 1 L homeolog precursor [K16857]
flt1.S (379546): uncharacterized protein LOC379546 precursor [K05096; EC 2.7.10.1]
vav2.S (379646): vav guanine nucleotide exchange factor 2 S homeolog [K05730]
akt2.L (379783): RAC-beta serine/threonine-protein kinase A [K04456; EC 2.7.11.1]
fyn.S (379812): proto-oncogene tyrosine-protein kinase fyn [K05703; EC 2.7.10.2]
cav3.2.S (379866): caveolin 3, gene 2 S homeolog [K12959]
mapk8.L (379876): mitogen-activated protein kinase 8 [K04440; EC 2.7.11.24]
rap1b.L (379883): ras-related protein Rap-1b [K07836]
ppp1ca.L (379914): protein phosphatase 1, catalytic subunit, alpha isozyme L homeolog [K06269; EC 3.1.3.16]
ccnd1.L (379937): G1/S-specific cyclin-D1 [K04503]
map2k1.L (379991): dual specificity mitogen-activated protein kinase kinase 1 [K04368; EC 2.7.12.2]
mylc2a (380007): myosin light chain, regulatory A [K12754]
col6a1.L (380129): collagen alpha-1(VI) chain [K06238]
rhoa.2.S (380133): ras homolog gene family, member A, gene 2 S homeolog [K04513]
pdgfra.L (380245): platelet-derived growth factor receptor alpha precursor [K04363; EC 2.7.10.1]
thbs3.L (380339): thrombospondin 3 L homeolog precursor [K04659]
col1a2.L (380419): collagen type I alpha 2 L homeolog precursor [K06236]
src.L (380430): tyrosine-protein kinase Src-2 [K05704; EC 2.7.10.2]
ctnnb1.S (380441): catenin beta 1 S homeolog [K02105]
myl12b.L (380472): myosin light chain 12B L homeolog [K12757]
col1a1.S (380515): collagen, type I, alpha 1 S homeolog precursor [K06236]
ppp1cc.S (380598): serine/threonine-protein phosphatase PP1-gamma catalytic subunit B [K06269; EC 3.1.3.16]
rock2.L (394289): Rho-associated, coiled-coil containing protein kinase 2 L homeolog [K17388; EC 2.7.11.39]
itga5.L (394366): integrin alpha-5 precursor [K06484]
itgb3.L (397699): integrin beta-3 isoform X1 [K06493]
col2a1.L (397738): collagen alpha-1(II) chain precursor [K19719]
col2a1.S (397739): collagen, type II, alpha 1 S homeolog precursor [K19719]
fn1.S (397744): fibronectin precursor [K05717]
itgb1.L (397755): integrin beta-1-A precursor [K05719]
pdgfa.S (397765): platelet-derived growth factor subunit A precursor [K04359]
ppp1cc.L (397767): serine/threonine-protein phosphatase PP1-gamma catalytic subunit A [K06269; EC 3.1.3.16]
mapk1.L (397785): mitogen-activated protein kinase 1 [K04371; EC 2.7.11.24]
pxn.S (397826): paxillin S homeolog [K05760]
itga4.S (397839): integrin alpha-4 precursor [K06483]
itga5.S (397842): integrin alpha-5-like isoform X1 [K06484]
raf1.S (397857): RAF proto-oncogene serine/threonine-protein kinase [K04366; EC 2.7.11.1]
thbs4.L (397943): thrombospondin-4 precursor [K04659]
itga6.L (397985): integrin alpha-6 isoform X1 [K06485]
itgav.L (397997): integrin subunit alpha V L homeolog precursor [K06487]
igf1r.S (398022): insulin-like growth factor 1 receptor precursor [K05087; EC 2.7.10.1]
pak1.S (398126): p21-activated kinase 1 [K04409; EC 2.7.11.1]
pak4.L (398224): p21-activated kinase 4 [K05734; EC 2.7.11.1]
tnc.L (398332): tenascin isoform X1 [K06252]
col6a3.L (398368): collagen alpha-3(VI) chain isoform X3 [K06238]
cav2.L (398391): caveolin 2 L homeolog [K12958]
cav1.L (398392): caveolin 1 L homeolog [K06278]
actb.L (398459): actin, cytoplasmic 1 [K05692]
mapk8.S (398499): mitogen-activated protein kinase 8-like isoform X1 [K04440; EC 2.7.11.24]
reln.L (398547): reelin isoform X1 [K06249; EC 3.4.21.-]
col9a1-b (398560): collagen alpha-1(IX) chain isoform X1 [K08131]
pip5k1c.S (398687): phosphatidylinositol-4-phosphate 5-kinase, type I, gamma S homeolog [K00889; EC 2.7.1.68]
bcar1.L (398756): BCAR1, Cas family scaffold protein L homeolog [K05726]
pak1.L (398782): uncharacterized protein LOC398782 [K04409; EC 2.7.11.1]
crk.L (398951): adapter molecule crk [K04438]
braf.S (398973): B-Raf [K04365; EC 2.7.11.1]
mapk1.S (398985): mitogen-activated protein kinase 1 [K04371; EC 2.7.11.24]
cav1.S (399006): caveolin 1 S homeolog [K06278]
capn2.L (399075): calpain 2 L homeolog [K03853; EC 3.4.22.53]
pak2.S (399090): p21-activated kinase 2 [K04410; EC 2.7.11.1]
gsk3b.L (399097): glycogen synthase kinase-3 beta [K03083; EC 2.7.11.26]
pten.L (399142): phosphatidylinositol 3,4,5-trisphosphate 3-phosphatase and dual-specificity protein phosphatase PTEN [K01110; EC 3.1.3.16, 3.1.3.48, 3.1.3.67]
akt1.S (399170): RAC-alpha serine/threonine-protein kinase [K04456; EC 2.7.11.1]
shc1.L (399198): SHC-transforming protein 1 [K06279]
pik3r1.S (399202): phosphatidylinositol 3-kinase regulatory subunit alpha [K02649]
myl11.S (399251): myosin light chain, phosphorylatable, fast skeletal muscle L homeolog [K12758]
ctnnb1.L (399274): catenin beta-1 [K02105]
ptk2.L (399286): focal adhesion kinase 1 [K05725; EC 2.7.10.2]
rac3.S (399379): Rac family small GTPase 3 S homeolog [K04392]
jun.L (399400): jun proto-oncogene L homeolog [K04448]
hras.L (399406): Harvey rat sarcoma viral oncogene homolog L homeolog [K02833]
actn1.L (399422): actinin alpha 1 L homeolog [K05699]
itgb1.S (399443): integrin beta-1-B precursor [K05719]
grb2.L (399458): growth factor receptor-bound protein 2-A [K04364]
rap1a.S (414290): RAP1A, member of RAS oncogene family S homeolog [K04353]
crkl.S (414569): uncharacterized protein LOC414569 [K04438]
arhgap35.L (414634): rho GTPase-activating protein 35 [K05732]
actn1.S (431885): uncharacterized protein LOC431885 [K05699]
ptk2.S (432072): uncharacterized protein LOC432072 [K05725; EC 2.7.10.2]
akt2.S (432172): RAC-beta serine/threonine-protein kinase B [K04456; EC 2.7.11.1]
cav2.S (443832): caveolin 2 S homeolog [K12958]
ppp1cb.L (443852): serine/threonine-protein phosphatase PP1-beta catalytic subunit [K06269; EC 3.1.3.16]
vasp.L (443914): vasodilator stimulated phosphoprotein L homeolog [K06274]
pik3r1.L (443964): phosphoinositide-3-kinase regulatory subunit 1 L homeolog [K02649]
grb2.S (444095): growth factor receptor-bound protein 2-B [K04364]
rac2.L (444184): Rac family small GTPase 2 L homeolog [K07860]
rapgef1.S (444199): Rap guanine nucleotide exchange factor 1 S homeolog [K06277]
pip5k1b.L (444238): phosphatidylinositol-4-phosphate 5-kinase, type I, beta L homeolog [K00889; EC 2.7.1.68]
ilk.L (444414): MGC82989 protein [K06272; EC 2.7.11.1]
pdpk1.L (444529): 3-phosphoinositide dependent protein kinase 1 L homeolog [K06276; EC 2.7.11.1]
emp1.L (444747): epithelial membrane protein 1 L homeolog [K26255]
vtn.L (445877): vitronectin L homeolog precursor [K06251]
itgb5.L (446423): integrin subunit beta 5 L homeolog precursor [K06588]
col9a3.L (446508): collagen, type IX, alpha 3 L homeolog precursor [K08131]
birc2.L (446568): baculoviral IAP repeat containing 2 L homeolog [K16060]
col9a1.L (446631): collagen, type IX, alpha 1 L homeolog precursor [K08131]
ilk.S (446640): integrin linked kinase S homeolog [K06272; EC 2.7.11.1]
pik3r3.S (446786): phosphoinositide-3-kinase regulatory subunit 3 S homeolog [K02649]
vav1.L (446826): vav guanine nucleotide exchange factor 1 L homeolog [K05730]
myl9.L (446851): myosin light chain 9 L homeolog [K12755]
actn4.S (446865): actinin alpha 4 S homeolog [K05699]
thbs4.S (446985): thrombospondin 4 S homeolog precursor [K04659]
prkca.L (447031): protein kinase C, alpha L homeolog [K02677; EC 2.7.11.13]
myl2.S (447131): myosin light chain 2 S homeolog [K10351]
braf.L (447268): B-Raf proto-oncogene, serine/threonine kinase L homeolog [K04365; EC 2.7.11.1]
crkl.L (447419): v-crk avian sarcoma virus CT10 oncogene homolog-like L homeolog [K04438]
ccndx.S (447541): G1/S-specific cyclin-D1 [K04503]
pik3r3.L (447594): phosphoinositide-3-kinase regulatory subunit 3 L homeolog [K02649]
myl9.S (447704): myosin light chain 9 S homeolog [K12755]
ccndx.L (447748): G1/S-specific cyclin-D1 [K04503]
pdgfb.S (493575): platelet-derived growth factor subunit B [K17386]
rasgrf1.S (494866): ras-specific guanine nucleotide-releasing factor 1 isoform X2 [K04349]
lamb2.L (494988): laminin subunit beta 2 L homeolog precursor [K06243]
itga2b.2.L (495051): integrin, alpha 2b (platelet glycoprotein IIb of IIb/IIIa complex, antigen CD41), gene 2 L homeolog precursor [K06476]
egfr.L (724072): epidermal growth factor receptor isoform X1 [K04361; EC 2.7.10.1]
ppp1r12a.S (733200): protein phosphatase 1 regulatory subunit 12A isoform X3 [K06270]
xiap.L (733235): E3 ubiquitin-protein ligase XIAP [K04725; EC 2.3.2.27]
tln1.S (733283): talin-1 isoform X1 [K06271]
col6a2.L (734275): uncharacterized protein LOC734275 precursor [K06238]
vegfc.S (734331): vascular endothelial growth factor C S homeolog precursor [K05449]
col9a2.L (734362): collagen, type IX, alpha 2 L homeolog precursor [K08131]
rac1.L (734382): Rac family small GTPase 1 L homeolog [K04392]
parvb.S (734573): parvin beta S homeolog [K06275]
ccnd2.S (734882): cyclin D2 S homeolog [K10151]
actg1.L (734918): actin, cytoplasmic type 8 [K05692]
actn4.L (734930): uncharacterized protein LOC734930 [K05699]
thbs1.S (779026): thrombospondin-1 [K16857]
gsk3b.S (779056): glycogen synthase kinase-3 beta-like isoform X1 [K03083; EC 2.7.11.26]
rap1a.L (779127): RAP1A, member of RAS oncogene family L homeolog [K04353]

[Compounds on the reference map, across all species]
1-Phosphatidyl-D-myo-inositol 4,5-bisphosphate; Phosphatidylinositol-3,4,5-trisphosphate

Name of this pathway: Focal adhesion - Xenopus laevis (African clawed frog)
KEGG pathway xla04510
Class: Cellular Processes > Cellular community - eukaryotes

Cell-matrix adhesions play essential roles in important biological processes including cell motility, cell proliferation, cell differentiation, regulation of gene expression and cell survival. At the cell-extracellular matrix contact points, specialized structures are formed and termed focal adhesions, where bundles of actin filaments are anchored to transmembrane receptors of the integrin family through a multi-molecular complex of junctional plaque proteins. Some of the constituents of focal adhesions participate in the structural link between membrane receptors and the actin cytoskeleton, while others are signalling molecules, including different protein kinases and phosphatases, their substrates, and various adapter proteins. Integrin signaling is dependent upon the non-receptor tyrosine kinase activities of the FAK and src proteins as well as the adaptor protein functions of FAK, src and Shc to initiate downstream signaling events. These signalling events culminate in reorganization of the actin cytoskeleton; a prerequisite for changes in cell shape and motility, and gene expression. Similar morphological alterations and modulation of gene expression are initiated by the binding of growth factors to their respective receptors, emphasizing the considerable crosstalk between adhesion- and growth factor-mediated signalling.

[Related pathways]
MAPK signaling pathway; Cytokine-cytokine receptor interaction; Phosphatidylinositol signaling system; Cell cycle; Wnt signaling pathway; ECM-receptor interaction; Regulation of actin cytoskeleton

[References]
Berman AE et al. Integrins: structure and signaling. Biochemistry (Mosc) 68:1284-99 (2003) doi:10.1023/b:biry.0000011649.03634.74
Lee JW and Juliano R. Mitogenic signal transduction by integrin- and growth factor receptor-mediated pathways. Mol Cells 17:188-202 (2004)
Danen EH and Yamada KM. Fibronectin, integrins, and growth control. J Cell Physiol 189:1-13 (2001) doi:10.1002/jcp.1137
Guo W and Giancotti FG. Integrin signalling during tumour progression. Nat Rev Mol Cell Biol 5:816-26 (2004) doi:10.1038/nrm1490
Petit V and Thiery JP. Focal adhesions: structure and dynamics. Biol Cell 92:477-94 (2000) doi:10.1016/S0248-4900(00)01101-1
Stupack DG and Cheresh DA. Get a ligand, get a life: integrins, signaling and cell survival. J Cell Sci 115:3729-38 (2002) doi:10.1242/jcs.00071
Parsons JT. Focal adhesion kinase: the first ten years. J Cell Sci 116:1409-16 (2003) doi:10.1242/jcs.00373
Mitra SK et al. Focal adhesion kinase: in command and control of cell motility. Nat Rev Mol Cell Biol 6:56-68 (2005) doi:10.1038/nrm1549
Comoglio PM et al. Interactions between growth factor receptors and adhesion molecules: breaking the rules. Curr Opin Cell Biol 15:565-71 (2003) doi:10.1016/S0955-0674(03)00096-6
Schlaepfer DD and Mitra SK. Multiple connections link FAK to cell motility and invasion. Curr Opin Genet Dev 14:92-101 (2004) doi:10.1016/j.gde.2003.12.002
Burridge K and Wennerberg K. Rho and Rac take center stage. Cell 116:167-79 (2004) doi:10.1016/S0092-8674(04)00003-0
Schmitz AA et al. Rho GTPases: signaling, migration, and invasion. Exp Cell Res 261:1-12 (2000) doi:10.1006/excr.2000.5049
Vanhaesebroeck B and Alessi DR. The PI3K-PDK1 connection: more than just a road to PKB. Biochem J 346 Pt 3:561-76 (2000) doi:10.1042/bj3460561
Nicholson KM and Anderson NG. The protein kinase B/Akt signalling pathway in human malignancy. Cell Signal 14:381-95 (2002) doi:10.1016/S0898-6568(01)00271-6
Oloumi A et al. Regulation of E-cadherin expression and beta-catenin/Tcf transcriptional activity by the integrin-linked kinase. Biochim Biophys Acta 1691:1-15 (2004) doi:10.1016/j.bbamcr.2003.12.002
Turner CE. Paxillin and focal adhesion signalling. Nat Cell Biol 2:E231-6 (2000) doi:10.1038/35046659
Hlobilkova A et al. The mechanism of action of the tumour suppressor gene PTEN. Biomed Pap Med Fac Univ Palacky Olomouc Czech Repub 147:19-25 (2003)
